Bacteriochlorophyll biosynthesis in Blastochloris viridis

Class: Porphyrin-containing compound metabolism. Proteins placed by automatic annotation (unreviewed entries).

Member: magnesium chelatase (EC 6.6.1.1). Genes: bchI (BVIRIDIS_00340, A0A0H5B822)
  protoporphyrin IX + Mg(2+) + ATP + H2O = Mg-protoporphyrin IX + ADP + phosphate + 3 H(+) [RHEA:13961]
Member: chlorophyllide a reductase (EC 1.3.7.15). Genes: bchZ (BVIRIDIS_00450, M1VMC6)
  bacteriochlorophyllide a + 2 oxidized [2Fe-2S]-[ferredoxin] + ADP + phosphate = 3-acetyl-3-devinylchlorophyllide a + 2 reduced [2Fe-2S]-[ferredoxin] + ATP + H2O + H(+) [RHEA:48944]
  3-deacetyl-3-(1-hydroxyethyl)bacteriochlorophyllide a + 2 oxidized [2Fe-2S]-[ferredoxin] + ADP + phosphate = 3-devinyl-3-(1-hydroxyethyl)chlorophyllide a + 2 reduced [2Fe-2S]-[ferredoxin] + ATP + H2O + H(+) [RHEA:48948]
  3-deacetyl-3-vinylbacteriochlorophyllide a + 2 oxidized [2Fe-2S]-[ferredoxin] + ADP + phosphate = chlorophyllide a + 2 reduced [2Fe-2S]-[ferredoxin] + ATP + H2O + H(+) [RHEA:37051]
Other members. Genes: BVIRIDIS_00440 (M1V1S0)
